Fructose and mannose metabolism in Alistipes onderdonkii ERR1203947
Subsystem of AGORA2 Alistipes onderdonkii ERR1203947, a genome-scale metabolic model of Alistipes onderdonkii ERR1203947, version 2.01. It holds 11 reactions and 14 genes.

1. D-Fructose 1-Phosphate D-Glyceraldehyde-3-Phosphate-Lyase (FBA2), EC 4.1.2.13
   D-Fructose 1-phosphate ⇌ Dihydroxyacetone phosphate + D-Glyceraldehyde  (cytosol)
   Genes: ERR1203947.contigs.RAST.CDS.1796
   Rhea 30854; KEGG R02568; MetaNetX MNXR99460

2. Rhamnulose-1-phosphate aldolase (RMPA), EC 4.1.2.19
   L-Rhamnulose 1-phosphate ⇌ Dihydroxyacetone phosphate + (S)-lactaldehyde  (cytosol)
   Genes: ERR1203947.contigs.RAST.CDS.1379
   MetaNetX MNXR84117

3. Hexokinase (D-Mannose:ATP) (HEX4), EC 2.7.1.1, 2.7.1.7
   ATP + D-Mannose → ADP + H+ + D-Mannose 6-phosphate  (cytosol)
   Rhea 11031; KEGG R01326; MetaNetX MNXR95795

4. Mannose-6-Phosphate Isomerase (MAN6PI), EC 5.3.1.8
   D-Mannose 6-phosphate ⇌ D-Fructose 6-phosphate  (cytosol)
   Genes: (ERR1203947.contigs.RAST.CDS.2539 or ERR1203947.contigs.RAST.CDS.3220) or ERR1203947.contigs.RAST.CDS.433
   KEGG R01819; MetaNetX MNXR101382

5. mannitol-1-phosphate 5-dehydrogenase (M1PD), EC 1.1.1.17
   D-Mannitol 1-phosphate + NAD+ ⇌ D-Fructose 6-phosphate + H+ + NADH  (cytosol)
   Genes: ERR1203947.contigs.RAST.CDS.1477
   MetaNetX MNXR83262

6. Phosphomannomutase (PMANM), EC 5.4.2.8
   D-Mannose 1-phosphate ⇌ D-Mannose 6-phosphate  (cytosol)
   Genes: ERR1203947.contigs.RAST.CDS.1485
   Rhea 11143; KEGG R01818; MetaNetX MNXR101729

7. Hexokinase (D-Fructose:ATP) (HEX7), EC 2.7.1.1, 2.7.1.4
   ATP + D-Fructose → ADP + D-Fructose 6-phosphate + H+  (cytosol)
   Genes: ERR1203947.contigs.RAST.CDS.1764
   KEGG R00867; MetaNetX MNXR100614

8. Mannose-1-Phosphate Guanylyltransferase (GDP) (MAN1PT2), EC 2.7.7.22
   GDP + H+ + D-Mannose 1-phosphate → GDP-alpha-D-mannose(2-) + phosphate  (cytosol)
   Genes: ERR1203947.contigs.RAST.CDS.3047
   Rhea 12908; KEGG R00883; MetaNetX MNXR101376

9. Alpha-galactosidase (EC 3.2.1.22) (MANA4)
   H2O + mannotriose (beta-1,4) ⇌ D-Galactose + Melibiose  (cytosol)
   Genes: ERR1203947.contigs.RAST.CDS.2598 or ERR1203947.contigs.RAST.CDS.185 or ERR1203947.contigs.RAST.CDS.1387
   MetaNetX MNXR79744

10. L-rhamnose isomerase (RMI), EC 5.3.1.14
   L-Rhamnose ⇌ L-Rhamnulose  (cytosol)
   Genes: ERR1203947.contigs.RAST.CDS.1376
   MetaNetX MNXR4630

11. rhamnulokinase (RMK), EC 2.7.1.5
   ATP + L-Rhamnulose → ADP + H+ + L-Rhamnulose 1-phosphate  (cytosol)
   Genes: ERR1203947.contigs.RAST.CDS.1375
   MetaNetX MNXR4631